# Mineral absorption - Otolemur garnettii (small-eared galago)
KEGG pathway oga04978
Organism: Otolemur garnettii (small-eared galago) (Eukaryotes > Animals > Mammals > Primates)
Projected from a reference pathway through KEGG orthologs, so not all of it need apply to this organism.
Class: Organismal Systems > Digestive system

Minerals are one of the five fundamental groups of nutrients needed to sustain life. Of the minerals, calcium plays innumerable roles in our bodies, serving as a main component of bone as well as an intracellular messenger in muscle contraction/relaxation, neural networks, the immune system, and endocrine/exocrine cells. Iron, copper, and other metals are required for redox reactions (as cofactors) and for oxygen transport and binding (in hemoglobin and myoglobin). Many enzymes require specific metal atoms to complete their catalytic functions. Animal tissues need moderate quantities of some elements (Ca, P, K, Na, Mg, S, and Cl) and trace amounts of others (Mn, Fe, I, Co, Cr, Cu, Zn, and Se). The minerals are absorbed by either passive or active transport systems through the intestinal mucosa, often using specialized transport proteins, such as ferritin for Fe3+ and vitamin D-induced protein for calcium.

Interactions and regulation (reference wiring, genes placed by orthology)
Key: -> activation, -| inhibition, => induced expression, =| repressed expression, --- binding, -+- dissociation, ..> indirect effect, -/- lost interaction, ... state change.
Calcitriol --- VDR
VDR => SLC34A3 group (SLC34A3, SLC34A1, 100949351 [SLC34A], 100949678 [SLC34A]); TRPV6; S100G; ATP2B3 group (ATP2B3, ATP2B1, ATP2B2, ATP2B4); SLC8A1/SLC8A2/SLC8A3
Calcium cation --- S100G
S100G -+- Calcium cation
Copper --- 100941360 [MT1_2]
100941360 [MT1_2] --- Zinc cation
SLC40A1 --- HEPHL1/HEPH
Fe3+ --- 100941133 [TF]/100967087 [TF]

Genes
HMOX1 (100965040): heme oxygenase 1 [K00510; EC 1.14.14.18]
FTH1 (100947386): ferritin heavy chain [K00522; EC 1.16.3.1]
FXYD2 (100962702): sodium/potassium-transporting ATPase subunit gamma [K01538]
ATP1A3 (100943178): sodium/potassium-transporting ATPase subunit alpha-3 isoform X2 [K01539; EC 7.2.2.13]
ATP1A1 (100944949): sodium/potassium-transporting ATPase subunit alpha-1 [K01539; EC 7.2.2.13]
ATP1A4 (100953795): sodium/potassium-transporting ATPase subunit alpha-4 [K01539; EC 7.2.2.13]
100954113: sodium/potassium-transporting ATPase subunit alpha-2 isoform X1 [K01539; EC 7.2.2.13]
ATP1B4 (100947270): protein ATP1B4 isoform X1 [K01540]
ATP1B3 (100947982): sodium/potassium-transporting ATPase subunit beta-3 [K01540]
ATP1B1 (100958465): sodium/potassium-transporting ATPase subunit beta-1 [K01540]
ATP1B2 (100964465): sodium/potassium-transporting ATPase subunit beta-2 [K01540]
TRPV6 (100965305): transient receptor potential cation channel subfamily V member 6 [K04975]
TRPM6 (100941087): transient receptor potential cation channel subfamily M member 6 [K04981; EC 2.7.11.1]
TRPM7 (100949636): transient receptor potential cation channel subfamily M member 7 isoform X1 [K04982; EC 2.7.11.1]
CLCN2 (100946176): chloride channel protein 2 [K05011]
SLC6A19 (100965053): sodium-dependent neutral amino acid transporter B(0)AT1 [K05334]
SLC8A1 (100944959): sodium/calcium exchanger 1 [K05849]
SLC8A2 (100946982): sodium/calcium exchanger 2 isoform X1 [K05849]
SLC8A3 (100957042): sodium/calcium exchanger 3 isoform X8 [K05849]
ATP2B3 (100944908): plasma membrane calcium-transporting ATPase 3 isoform X1 [K05850; EC 7.2.2.10]
ATP2B1 (100948046): plasma membrane calcium-transporting ATPase 1 isoform X1 [K05850; EC 7.2.2.10]
ATP2B2 (100949743): plasma membrane calcium-transporting ATPase 2 isoform X4 [K05850; EC 7.2.2.10]
ATP2B4 (100954406): plasma membrane calcium-transporting ATPase 4 [K05850; EC 7.2.2.10]
100959080: cytochrome b reductase 1 isoform X1 [K08370; EC 7.2.1.3]
VDR (100963533): vitamin D3 receptor isoform X1 [K08539]
SLC9A3 (100963588): solute carrier family 9 (sodium/hydrogen exchanger), member 3 [K12040]
FTL (100946473): ferritin light chain [K13625]
SLC26A3 (100947713): solute carrier family 26 (chloride anion exchanger), member 3 [K14078]
SLC5A1 (100944546): sodium/glucose cotransporter 1 [K14158]
SLC46A1 (100954529): MFS transporter, PCFT/HCP family, solute carrier family 46 (folate transporter), member 1 [K14613]
SLC34A3 (100946954): sodium-dependent phosphate transport protein 2C [K14683]
100949351: LOW QUALITY PROTEIN: sodium-dependent phosphate transport protein 2B-like [K14683]
100949678: sodium-dependent phosphate transport protein 2B-like [K14683]
SLC34A1 (100960246): sodium-dependent phosphate transport protein 2A [K14683]
SLC40A1 (100958231): solute carrier family 40 member 1 [K14685]
SLC31A1 (100957393): solute carrier family 31 (copper transporter), member 1 [K14686]
SLC30A1 (100958765): solute carrier family 30 (zinc transporter), member 1 [K14688]
SLC26A6 (105888080): solute carrier family 26 (sulfate anion transporter), member 6 [K14704]
SLC26A9 (100952302): solute carrier family 26 (sulfate anion transporter), member 9 [K14706]
SLC39A4 (100960656): solute carrier family 39 (zinc transporter), member 4 [K14710]
S100G (100954097): protein S100-G [K14734]
HEPHL1 (100957251): hephaestin-like protein 1 [K14735; EC 1.16.3.1]
HEPH (100961386): LOW QUALITY PROTEIN: hephaestin [K14735; EC 1.16.3.1]
100941133: serotransferrin [K14736]
100967087: inhibitor of carbonic anhydrase isoform X1 [K14736]
STEAP1 (100945414): metalloreductase STEAP1 [K14737; EC 1.16.1.-]
STEAP2 (100945728): metalloreductase STEAP2 [K14738; EC 1.16.1.-]
100941360: metallothionein-1E [K14739]
ATP7B (100950062): copper-transporting ATPase 2 isoform X1 [K17686; EC 7.2.2.8]
ATP7A (100951197): copper-transporting ATPase 1 [K17686; EC 7.2.2.8]
SLC11A2 (100948411): natural resistance-associated macrophage protein 2 isoform X3 [K21398]
HMOX2 (100945366): heme oxygenase 2 [K21418; EC 1.14.14.18]
